DNA replication in Candidatus Desulfovibrio trichonymphae

Class: Genetic information processing. Proteins placed by automatic annotation (unreviewed entries).

Member: ribonucleoside-diphosphate reductase (EC 1.17.4.1). Genes: nrdJ (RSDT_0254, A0A1J1DXE6)
  a 2'-deoxyribonucleoside 5'-diphosphate + [thioredoxin]-disulfide + H2O = a ribonucleoside 5'-diphosphate + [thioredoxin]-dithiol [RHEA:23252]
